Organism: Hordeum vulgare
Source: MapMan bin assignment (PLAZA 5.0)

Ubiquitination complex adapter component DDB1 (2):
Horvu_MOREX_1H01G613600, Horvu_MOREX_3H01G304000

Component DDB2 (1):
Horvu_MOREX_3H01G059800

MapMan bin: DNA damage response > nucleotide excision repair (NER) > global genome nucleotide excision repair (GG-NER) > UV-damaged DNA-binding protein (UV-DDB) heterodimer
Identifier: 14.6.1.3
Parent bin: DNA damage response > nucleotide excision repair (NER) > global genome nucleotide excision repair (GG-NER)
Child terms with annotated genes: DNA damage response > nucleotide excision repair (NER) > global genome nucleotide excision repair (GG-NER) > UV-damaged DNA-binding protein (UV-DDB) heterodimer > ubiquitination complex adapter component DDB1 (2); DNA damage response > nucleotide excision repair (NER) > global genome nucleotide excision repair (GG-NER) > UV-damaged DNA-binding protein (UV-DDB) heterodimer > component DDB2 (1)
